autosomal recessive limb-girdle muscular dystrophy type 2K
Mus musculus, Rat Genome Database disease ontology annotations

An autosomal recessive limb-girdle muscular dystrophy that has material basis in homozygous or compound heterozygous mutation in the gene encoding protein O-mannosyltransferase (POMT1).

Identifier: DOID:0110297
Synonyms: autosomal recessive limb-girdle muscular dystrophy 11; LGMD2K; LGMDR11; limb-girdle muscular dystrophy-dystroglycanopathy, type C1; limb-girdle muscular dystrophy-intellectual disability syndrome; limb-girdle muscular dystrophy, type 2K
Parent terms: is a autosomal recessive limb-girdle muscular dystrophy
Evidence codes: ISO sequence orthology

Genes annotated directly (1):
- Pomt1 (protein-O-mannosyltransferase 1): ISO from OMIM; ISO from ClinVar PMID:12369018
